FoF1-type ATP synthase in Sulfuricella denitrificans skB26

Genome GCF_000297055.2 (Betaproteobacteria); 9 of 12 orthologous groups present.

- AtpA, FoF1-type ATP synthase, alpha subunit (COG0056; EC 7.1.2.2): SCD_RS03450 (WP_009206516.1, 556 aa), SCD_RS14960 (WP_009207216.1, 511 aa), SCD_RS15205 (WP_009207785.1, 489 aa)
- AtpD, FoF1-type ATP synthase, beta subunit (COG0055; EC 7.1.2.2): SCD_RS03485 (WP_009206509.1, 485 aa), SCD_RS14950 (WP_009207218.1, 458 aa), SCD_RS15235 (WP_009207791.1, 463 aa)
- AtpG, FoF1-type ATP synthase, gamma subunit (COG0224; EC 7.1.2.2): SCD_RS03445 (WP_009206517.1, 294 aa), SCD_RS14955 (WP_009207217.1, 287 aa), SCD_RS15200 (WP_009207784.1, 277 aa)
- AtpH, FoF1-type ATP synthase, delta subunit (COG0712; EC 7.1.2.2): SCD_RS14965 (WP_009207215.1, 178 aa)
- AtpC, FoF1-type ATP synthase, epsilon subunit (COG0355; EC 7.1.2.2): SCD_RS03480 (WP_009206510.1, 134 aa), SCD_RS11255 (WP_009205278.1, 147 aa), SCD_RS14945 (WP_009207219.1, 140 aa), SCD_RS15230 (WP_009207790.1, 131 aa)
- AtpB, FoF1-type ATP synthase, membrane subunit a (COG0356; EC 7.1.2.2): SCD_RS03465 (WP_009206513.1, 230 aa), SCD_RS14980 (WP_009207212.1, 287 aa), SCD_RS15220 (WP_009207788.1, 227 aa)
- AtpF, FoF1-type ATP synthase, membrane subunit b or b' (COG0711; EC 7.1.2.2): SCD_RS03455 (WP_009206515.1, 268 aa), SCD_RS14970 (WP_009207214.1, 156 aa), SCD_RS15210 (WP_009207786.1, 245 aa)
- AtpE, FoF1-type ATP synthase, membrane subunit c/Archaeal/vacuolar-type H+-ATPase, subunit K (COG0636; EC 7.1.2.2): SCD_RS03460 (WP_009206514.1, 93 aa), SCD_RS14975 (WP_009207213.1, 77 aa), SCD_RS15215 (WP_021035842.1, 88 aa)
- AtpR, Na+-translocating membrane ATPase (N-ATPase) assembly subunit AtpR (COG5757; EC 7.1.2.2): SCD_RS03470 (WP_009206512.1, 103 aa)
Not found in this genome: AtpI (COG3312), AtpZ (COG5336), Atp1 (COG5756)
